Pathway: Valine, leucine and isoleucine biosynthesis - Momordica charantia (bitter melon)
KEGG pathway mcha00290
Organism: Momordica charantia (bitter melon) (Eukaryotes > Plants > Eudicots > Cucumber family)
The steps and any description are KEGG's general ones. This genome's genes are matched to them by orthology.
Class: Metabolism > Amino acid metabolism

## Valine/isoleucine biosynthesis, pyruvate => valine / 2-oxobutanoate => isoleucine (module M00019, complete in this genome)
1. Pyruvate => (S)-2-Acetolactate. (S)-2-Acetolactate + CO2 <=> 2 Pyruvate (R00226, EC 2.2.1.6). Catalysed by acetolactate synthase I/II/III large subunit: CSR1 (111007182), 111013340; acetolactate synthase I/III small subunit: 111017604, 111018258.
2. (S)-2-Acetolactate <=> 3-Hydroxy-3-methyl-2-oxobutanoic acid (R05071, EC 1.1.1.86). Catalysed by ketol-acid reductoisomerase: 111016733.
3. 3-Hydroxy-3-methyl-2-oxobutanoic acid <=> (R)-2,3-Dihydroxy-3-methylbutanoate. (R)-2,3-Dihydroxy-3-methylbutanoate + NADP+ <=> 3-Hydroxy-3-methyl-2-oxobutanoic acid + NADPH + H+ (R04440, EC 1.1.1.86). Catalysed by ketol-acid reductoisomerase: 111016733.
* Alternative to steps 2-3: (S)-2-Acetolactate => (R)-2,3-Dihydroxy-3-methylbutanoate. (R)-2,3-Dihydroxy-3-methylbutanoate + NADP+ <=> (S)-2-Acetolactate + NADPH + H+ (R04439, EC 1.1.1.86). Catalysed by ketol-acid reductoisomerase: 111016733.
4. (R)-2,3-Dihydroxy-3-methylbutanoate => 3-Methyl-2-oxobutanoic acid. (R)-2,3-Dihydroxy-3-methylbutanoate <=> 3-Methyl-2-oxobutanoic acid + H2O (R04441, EC 4.2.1.9). Catalysed by dihydroxy-acid dehydratase: 111016052.
5. 3-Methyl-2-oxobutanoic acid => L-Valine. L-Valine + 2-Oxoglutarate <=> 3-Methyl-2-oxobutanoic acid + L-Glutamate (R01214, EC 2.6.1.42). Catalysed by branched-chain amino acid aminotransferase: 111005073, 111005883.
6. New starting compound: 2-Oxobutanoate => (S)-2-Aceto-2-hydroxybutanoate. Pyruvate + 2-Oxobutanoate <=> (S)-2-Aceto-2-hydroxybutanoate + CO2 (R08648, EC 2.2.1.6). Catalysed by acetolactate synthase I/II/III large subunit: CSR1, 111013340; acetolactate synthase I/III small subunit: 111017604, 111018258.
7. (S)-2-Aceto-2-hydroxybutanoate <=> (R)-3-Hydroxy-3-methyl-2-oxopentanoate (R05069, EC 1.1.1.86). Catalysed by ketol-acid reductoisomerase: 111016733.
8. (R)-3-Hydroxy-3-methyl-2-oxopentanoate <=> (R)-2,3-Dihydroxy-3-methylpentanoate. (R)-2,3-Dihydroxy-3-methylpentanoate + NADP+ <=> (R)-3-Hydroxy-3-methyl-2-oxopentanoate + NADPH + H+ (R05068, EC 1.1.1.86). Catalysed by ketol-acid reductoisomerase: 111016733.
9. (R)-2,3-Dihydroxy-3-methylpentanoate => (S)-3-Methyl-2-oxopentanoic acid. (R)-2,3-Dihydroxy-3-methylpentanoate <=> (S)-3-Methyl-2-oxopentanoic acid + H2O (R05070, EC 4.2.1.9). Catalysed by dihydroxy-acid dehydratase: 111016052.
10. (S)-3-Methyl-2-oxopentanoic acid => L-Isoleucine. L-Isoleucine + 2-Oxoglutarate <=> (S)-3-Methyl-2-oxopentanoic acid + L-Glutamate (R02199, EC 2.6.1.42). Catalysed by branched-chain amino acid aminotransferase: 111005073, 111005883.

## Leucine biosynthesis, 2-oxoisovalerate => 2-oxoisocaproate (module M00432, partly present)
1. 3-Methyl-2-oxobutanoic acid + Acetyl-CoA => alpha-Isopropylmalate. alpha-Isopropylmalate + CoA <=> Acetyl-CoA + 3-Methyl-2-oxobutanoic acid + H2O (R01213, EC 2.3.3.13). Catalysed by 2-isopropylmalate synthase: 111012138, 111013233.
2. alpha-Isopropylmalate <=> (2R,3S)-3-Isopropylmalate. alpha-Isopropylmalate <=> 2-Isopropylmaleate + H2O (R03968, EC 4.2.1.33). Catalysed by 3-isopropylmalate/(R)-2-methylmalate dehydratase large subunit: IIL1 (111005598). Then: (2R,3S)-3-Isopropylmalate <=> 2-Isopropylmaleate + H2O (R04001, EC 4.2.1.33). Catalysed by 3-isopropylmalate/(R)-2-methylmalate dehydratase large subunit: IIL1.
3. (2R,3S)-3-Isopropylmalate => 4-Methyl-2-oxopentanoate. (2R,3S)-3-Isopropylmalate + NAD+ <=> (2S)-2-Isopropyl-3-oxosuccinate + NADH + H+ (R04426, EC 1.1.1.85). Catalysed by 3-isopropylmalate dehydrogenase: 111020932. Then: 4-Methyl-2-oxopentanoate + CO2 <=> (2S)-2-Isopropyl-3-oxosuccinate (R01652). Non-enzymatic.

## Further reactions
* L-Threonine => 2-Oxobutanoate. L-Threonine <=> 2-Oxobutanoate + Ammonia (R00996, EC 4.3.1.19). Catalysed by threonine dehydratase: 111013550, 111013758.
* (R)-2-Methylmalate => 2-Methylmaleate. (R)-2-Methylmalate <=> 2-Methylmaleate + H2O (R03896, EC 4.2.1.35). Catalysed by 3-isopropylmalate/(R)-2-methylmalate dehydratase large subunit: IIL1.
* 2-Methylmaleate => D-erythro-3-Methylmalate. 2-Methylmaleate + H2O <=> D-erythro-3-Methylmalate (R03898, EC 4.2.1.35). Catalysed by 3-isopropylmalate/(R)-2-methylmalate dehydratase large subunit: IIL1.
* D-erythro-3-Methylmalate => 2-Oxobutanoate. 2-Oxobutanoate + CO2 + NADH + H+ <=> D-erythro-3-Methylmalate + NAD+ (R00994, EC 1.1.1.85). Catalysed by 3-isopropylmalate dehydrogenase: 111020932.
* L-Leucine <=> 4-Methyl-2-oxopentanoate. L-Leucine + 2-Oxoglutarate <=> 4-Methyl-2-oxopentanoate + L-Glutamate (R01090, EC 2.6.1.42). Catalysed by branched-chain amino acid aminotransferase: 111005073, 111005883.

## Compounds on the reference map, across all species
Pyruvate; Acetyl-CoA; 2-Oxobutanoate; L-Leucine; 3-Methyl-2-oxobutanoic acid; L-Valine; L-Threonine; 4-Methyl-2-oxopentanoate; L-Isoleucine; (S)-3-Methyl-2-oxopentanoic acid; 2-Methylmaleate; alpha-Isopropylmalate; (R)-2-Methylmalate; 2-Isopropylmaleate; 3-Hydroxy-3-methyl-2-oxobutanoic acid; (2S)-2-Isopropyl-3-oxosuccinate; (R)-2,3-Dihydroxy-3-methylbutanoate; (2R,3S)-3-Isopropylmalate; (S)-2-Aceto-2-hydroxybutanoate; (R)-2,3-Dihydroxy-3-methylpentanoate; (S)-2-Acetolactate; D-erythro-3-Methylmalate; (R)-3-Hydroxy-3-methyl-2-oxopentanoate

## Modules complete in this genome
* Valine/isoleucine biosynthesis, pyruvate => valine / 2-oxobutanoate => isoleucine (M00019)
* Isoleucine biosynthesis, threonine => 2-oxobutanoate => isoleucine (M00570)

## Related pathways
* Glycine, serine and threonine metabolism; Valine, leucine and isoleucine degradation; Pyruvate metabolism
